Organism: Noviherbaspirillum cavernae. Proteins placed by automatic annotation (unreviewed entries).

Sub-pathway: glycine from L-threonine
Step 2 of 2: glycine C-acetyltransferase (EC 2.3.1.29). Genes: kbl (D3870_10115, A0A418X1J4)
  glycine + acetyl-CoA = (2S)-2-amino-3-oxobutanoate + CoA [RHEA:20736]

Pathway: L-threonine degradation via oxydo-reductase pathway (amino-acid degradation) in Noviherbaspirillum cavernae.
